Organism: Scaptodrosophila lebanonensis. Proteins placed by automatic annotation (unreviewed entries).

Sub-pathway: acetoacetate from (S)-3-hydroxy-3-methylglutaryl-CoA
Step 1 of 1: hydroxymethylglutaryl-CoA lyase (EC 4.1.3.4). Genes: LOC115625890 (A0A6J2TPC9)
  (3S)-3-hydroxy-3-methylglutaryl-CoA = acetoacetate + acetyl-CoA [RHEA:24404]

Pathway: (S)-3-hydroxy-3-methylglutaryl-CoA degradation (metabolic intermediate metabolism) in Scaptodrosophila lebanonensis.
